Pyrimidine biosynthesis in Marinobacterium aestuarii ST58-10

Genome GCF_001651805.1 (Gammaproteobacteria); 10 of 10 orthologous groups present.

- PyrB, Asparta (COG0540; Hte carbamoyltransferase, catalytic subunit): A8C75_RS01450 (WP_067377081.1, 336 aa)
- PyrC, Dihydroorotase (COG0418; EC 3.5.2.3): A8C75_RS12285 (WP_067382655.1, 348 aa)
- AllB, Dihydroorotase (COG0044; EC 3.5.2.3): A8C75_RS01445 (WP_067377078.1, 423 aa), A8C75_RS03665 (WP_067378254.1, 480 aa), A8C75_RS17750 (WP_067385467.1, 486 aa)
- PyrD, Dihydroorotate dehydrogenase (COG0167; EC 1.3.5.2): A8C75_RS07465 (WP_067380176.1, 344 aa)
- PyrE, Orotate phosphoribosyltransferase (COG0461; EC 2.4.2.10): A8C75_RS22005 (WP_067386588.1, 215 aa)
- PyrF, Orotidine-5'-phosphate decarboxylase (COG0284; EC 4.1.1.23): A8C75_RS05040 (WP_067379017.1, 237 aa)
- Adk, Adenylate kinase (COG0563; EC 2.7.4.3): A8C75_RS17295 (WP_067385315.1, 216 aa), A8C75_RS24000 (WP_227819924.1, 94 aa)
- PyrH, Uridylate kinase (COG0528; EC 2.7.4.22): A8C75_RS02900 (WP_067377864.1, 252 aa)
- Ndk, Nucleoside diphosphate kinase (COG0105; EC 2.7.4.6): A8C75_RS17460 (WP_067287104.1, 135 aa)
- PyrG, CTP synthase (UTP-ammonia lyase) (COG0504; EC 6.3.4.2): A8C75_RS02975 (WP_067377907.1, 541 aa)
